Organism: Mycobacterium marinum M. Proteins placed by automatic annotation (unreviewed entries).

Sub-pathway: 7,8-diaminononanoate from 8-amino-7-oxononanoate (SAM route)
Step 1 of 1: adenosylmethionine--8-amino-7-oxononanoate transaminase (EC 2.6.1.62). Genes: bioA (MMAR_2383, B2HQ89)
  (8S)-8-amino-7-oxononanoate + S-adenosyl-L-methionine = S-adenosyl-4-methylsulfanyl-2-oxobutanoate + (7R,8S)-7,8-diammoniononanoate [RHEA:16861]

Pathway: biotin biosynthesis (cofactor biosynthesis) in Mycobacterium marinum M.
